Enterobactin biosynthesis in Alcanivorax profundi

Class: Siderophore biosynthesis. Proteins placed by automatic annotation (unreviewed entries).

Member. Genes: D4A39_09965 (A0A418XW67)
  apo-[aryl-carrier protein] + CoA = holo-[aryl-carrier protein] + adenosine 3',5'-bisphosphate + H(+) [RHEA:48404]
  apo-[peptidyl-carrier protein] + CoA = holo-[peptidyl-carrier protein] + adenosine 3',5'-bisphosphate + H(+) [RHEA:46228]
